One subsystem of EMBL GEMs Psychroserpens jangbogonensis PAMC 27130, a genome-scale metabolic model of Psychroserpens jangbogonensis PAMC 27130: 27 reactions and 15 genes.
The model file names no subsystems; reactions are grouped by the subsystem or pathway that their identifiers have in BiGG, VMH, KEGG or MetaCyc, so a group may be only a fragment of its pathway.

- Calcium [cytosol] + Sodium [periplasm] ⇌ Sodium [cytosol] + Calcium [periplasm]. Calcium / sodium antiporter (1:1), encoded by WP_033956655.1.
- H+ [cytosol] + 2 Chloride [periplasm] → 2 Chloride [cytosol] + H+ [periplasm]. Chloride transport out via proton antiport (2:1) (periplasm), encoded by WP_033957355.1.
- ATP [cytosol] + Co2+ [cytosol] + H2O [cytosol] → ADP [cytosol] + H+ [cytosol] + Phosphate [cytosol] + Co2+ [periplasm]. Cobalt (Co+2) ABC transporter (periplasm), encoded by WP_033960361.1.
- Co2+ [cytosol] + H+ [periplasm] → H+ [cytosol] + Co2+ [periplasm]. Cobalt (Co+2) transport out via proton antiport (periplasm), encoded by WP_033959492.1.
- 4 Cu+ + 4 H+ + O2 → 4 Cu2+ + 2 H2O in the periplasm. Cuprous Oxidase (Cu+1) (EC 1.16.3), encoded by WP_052172446.1.
- Cu2+ [periplasm] → Cu2+ [cytosol]. Copper transport in via permease (no H+), no gene assigned.
- ATP [cytosol] + Cu2+ [cytosol] + H2O [cytosol] → ADP [cytosol] + H+ [cytosol] + Phosphate [cytosol] + Cu2+ [periplasm]. Copper (Cu+2) ABC transporter (periplasm) (EC 3.6.3.4), encoded by WP_033959394.1.
- ATP [cytosol] + H2O [cytosol] + Fe2+ [periplasm] → ADP [cytosol] + Fe2+ [cytosol] + H+ [cytosol] + Phosphate [cytosol]. Iron (II) transport via ABC system (periplasm), encoded by WP_033960871.1.
- 4 Fe2+ + 4 H+ + O2 → 4 Fe3+ + 2 H2O in the periplasm. Ferroxidase (EC 1.16.3.1), encoded by WP_052172446.1.
- ATP [cytosol] + H2O [cytosol] + Magnesium [periplasm] → ADP [cytosol] + H+ [cytosol] + Magnesium [cytosol] + Phosphate [cytosol]. Magnesium (Mg+2) ABC transporter (ubtake, periplasm) (EC 3.6.3.2), encoded by WP_033957712.1.
- Mn2+ [cytosol] + H+ [periplasm] → H+ [cytosol] + Mn2+ [periplasm]. Manganese (Mn+2) transport out via proton antiport (periplasm), encoded by WP_033959492.1.
- Sodium [cytosol] + H+ [periplasm] → H+ [cytosol] + Sodium [periplasm]. Sodium transport out via proton antiport (cytoplasm to periplasm), encoded by WP_033959484.1 or WP_033959771.1 or WP_033962092.1.
- Ammonium [periplasm] ⇌ Ammonium [cytosol]. Ammonia reversible transport (periplasm), spontaneous (no gene).
- Nickel [cytosol] + H+ [periplasm] → H+ [cytosol] + Nickel [periplasm]. Nickle (Ni+2) transport out via proton antiport (periplasm), encoded by WP_033959492.1.
- Nitrite [cytosol] + Nitrate [periplasm] → Nitrate [cytosol] + Nitrite [periplasm]. Nitrate transport in via nitrite antiport (periplasm), no gene assigned.
- O2 [periplasm] ⇌ O2 [cytosol]. O2 transport via diffusion (periplasm), spontaneous (no gene).
- ATP [cytosol] + H2O [cytosol] + Salmochelin-S4-Fe-III [periplasm] → ADP [cytosol] + H+ [cytosol] + Phosphate [cytosol] + Salmochelin-S4-Fe-III [cytosol]. Salmochelin S4 Fe III transport via ABC system periplasm, no gene assigned.
- Reduced riboflavin + 2 Salmochelin-S4-Fe-III → 2 Fe2+ + 2 H+ + Riboflavin + 2 Salmochelin-S4 in the cytosol. Salmochelin S4 Fe III reduction Fe III unloading, no gene assigned.
- H+ [periplasm] + Salmochelin-S4 [periplasm] → H+ [cytosol] + Salmochelin-S4 [extracellular space]. Salmochelin S4 transport secretion periplasm, no gene assigned.
- H+ [periplasm] + Sulfate [periplasm] → H+ [cytosol] + Sulfate [cytosol]. Sulfate transport in via proton symport (periplasm to cytoplasm), no gene assigned.
- Cadmium [cytosol] + H+ [periplasm] → H+ [cytosol] + Cadmium [periplasm]. Cadmium (Cd+2) transport out via proton antiport (periplasm), encoded by WP_033959492.1.
- Cadmium [periplasm] → Cadmium [cytosol]. Cadmium (+2) transport in via permease (no H+), no gene assigned.
- H+ [periplasm] + Potassium [periplasm] → H+ [cytosol] + Potassium [cytosol]. Potassium transport in via proton symport (periplasm), encoded by WP_033958975.1 or WP_033960152.1 or (WP_033960151.1 and WP_033960152.1).
- Potassium [cytosol] + H+ [periplasm] → H+ [cytosol] + Potassium [periplasm]. Potassium transport out via proton antiport (periplasm), encoded by WP_033962092.1.
- ATP [cytosol] + H2O [cytosol] + Zinc [cytosol] → ADP [cytosol] + H+ [cytosol] + Phosphate [cytosol] + Zinc [periplasm]. Zinc (Zn+2) ABC transporter, efflux (periplasm) (EC 3.6.3.5), encoded by WP_033960931.1.
- Zinc [periplasm] → Zinc [cytosol]. Zinc transport in via permease (no H+), no gene assigned.
- Zinc [cytosol] + H+ [periplasm] → H+ [cytosol] + Zinc [periplasm]. Zinc (Zn+2) transport out via proton antiport (periplasm), encoded by WP_033959492.1.

Genes: WP_033956655.1, WP_033959492.1, WP_033957355.1, WP_033960361.1, WP_052172446.1, WP_033959394.1, WP_033960871.1, WP_033958975.1, WP_033960152.1, WP_033960151.1, WP_033962092.1, WP_033957712.1, WP_033959484.1, WP_033959771.1, WP_033960931.1

Subsystem: Inorganic Ion Transport and Metabolism